One subsystem of Chlorella Ohadii GEM (fayazsoleymani/c_ohadii_GEM), a genome-scale metabolic model of Chlorella ohadii: 4 reactions and 2 genes.

1. R07889
   H2O + trans-2-Enoyl-OPC8-CoA => 3-Hydroxy-OPC8-CoA  (cytoplasm)
   Genes: KAI7838795.1

2. R07890
   3-Hydroxy-OPC8-CoA + NAD+ => 3-Oxo-OPC8-CoA + NADH + H+  (cytoplasm)
   Genes: KAI7838795.1

3. R07890_endoplasmicReticulum
   H+ + NADH + 3-Oxo-OPC8-CoA => NAD+ + 3-Hydroxy-OPC8-CoA  (endoplasmicReticulum)
   Genes: KAI7835999.1

4. R07889_endoplasmicReticulum
   3-Hydroxy-OPC8-CoA => H2O + trans-2-Enoyl-OPC8-CoA  (endoplasmicReticulum)
   Genes: KAI7835999.1

Genes: KAI7838795.1, KAI7835999.1

Subsystem: alpha-Linolenic acid metabolism